Translation factors in Faecalibacillus intestinalis 14EGH31

Genome GCF_015097455.1 (Erysipelotrichia); 11 of 21 orthologous groups present.

- TufA, Translation elongation factor EF-Tu, a GTPase (COG0050): Fi14EGH31_RS02505 (WP_022002420.1, 394 aa)
- Pth, Peptidyl-tRNA hydrolase (COG0193; EC 3.1.1.29): Fi14EGH31_RS10520 (WP_022002974.1, 184 aa)
- PrfA, Protein chain release factor RF1 (COG0216): Fi14EGH31_RS00595 (WP_022002396.1, 358 aa)
- Efp, Translation elongation factor P (EF-P)/translation initiation factor 5A (eIF-5A) (COG0231): Fi14EGH31_RS07935 (WP_022001559.1, 185 aa), Fi14EGH31_RS08225 (WP_022001501.1, 185 aa)
- Tsf, Translation elongation factor EF-Ts (COG0264): Fi14EGH31_RS08110 (WP_022001524.1, 293 aa)
- InfC, Translation initiation factor IF-3 (COG0290): Fi14EGH31_RS12075 (WP_032089875.1, 185 aa)
- InfA, Translation initiation factor IF-1 (COG0361): Fi14EGH31_RS02650 (WP_022001368.1, 73 aa)
- FusA, Translation elongation factor EF-G, a GTPase (COG0480): Fi14EGH31_RS02500 (WP_200765106.1, 691 aa), Fi14EGH31_RS02980 (WP_200765124.1, 683 aa), Fi14EGH31_RS07615 (WP_117782183.1, 840 aa)
- InfB, Translation initiation factor IF-2, a GTPase (COG0532): Fi14EGH31_RS08050 (WP_117782085.1, 614 aa)
- PrfB, Protein chain release factor PrfB (COG1186): Fi14EGH31_RS10210 (WP_022002909.1, 372 aa)
- PrfC, Peptide chain release factor RF-3 (COG4108): Fi14EGH31_RS02915 (WP_200765119.1, 528 aa)
Not found in this genome: SUI1 (COG0023), SUI2 (COG1093), GCD2 (COG1184), eRF1 (COG1503), GCD7 (COG1601), TIF6 (COG1976), EFB1 (COG2092), SelB (COG3276), TEF1 (COG5256), GCD11 (COG5257)
